# Carbapenem biosynthesis - Lactiplantibacillus plantarum JDM1
KEGG pathway lpj00332
Organism: Lactiplantibacillus plantarum JDM1 (Prokaryotes > Bacteria > Bacilli > Lactiplantibacillus)
The steps and any description are KEGG's general ones. This genome's genes are matched to them by orthology.
Class: Metabolism > Biosynthesis of other secondary metabolites

Carbapenems are broad-spectrum beta-lactam antibiotics, which are often considered as the antibiotics of last resort. A naturally occurring carbapenem, thienamycin, was first discovered in Streptomyces cattleya. This diagram shows how a simple carbapenem, carbapenem-3-carboxylate, is synthesized from malonyl-CoA and pyrroline-5-carboxylate. For structurally complex carbapenems, such as thienamycin, olivanic acid, epi-thienamycin and carbapenems of the OA-6129 group, uncertainty remains about the mechanism and timing for the inversion of the C-5 carbapenam bridgehead, the desaturation of the C-2/C-3 bond and the attachment of the C-2 and C-6 side chains.

## Reactions
L-Glutamate => L-Glutamyl 5-phosphate. ATP + L-Glutamate <=> ADP + L-Glutamyl 5-phosphate (R00239, EC 2.7.2.11). Catalysed by glutamate 5-kinase: proB (JDM1_0015).
L-Glutamyl 5-phosphate => L-Glutamate 5-semialdehyde. L-Glutamate 5-semialdehyde + Orthophosphate + NADP+ <=> L-Glutamyl 5-phosphate + NADPH + H+ (R03313, EC 1.2.1.41). Catalysed by glutamate-5-semialdehyde dehydrogenase: proA (JDM1_0016).
